A KEGG organism pathway
Organism: Methanoculleus chikugoensis (Prokaryotes > Archaea > Methanobacteriota > Methanoculleus)
Genes are placed on KEGG's reference pathway by orthology. The organism may not use every step.
Only part of this genome's gene assignments is listed here.

[Reactions]
L-Glutamate <=> Ammonia + 2-Oxoglutarate. L-Glutamate + NADP+ + H2O <=> 2-Oxoglutarate + Ammonia + NADPH + H+ (R00248, EC 1.4.1.13). Catalysed by glutamate synthase (NADPH) small chain: gltA (MchiMG62_14680).
L-Glutamine + 2-Oxoglutarate => L-Glutamate. 2 L-Glutamate + NADP+ <=> L-Glutamine + 2-Oxoglutarate + NADPH + H+ (R00114, EC 1.4.1.13). Catalysed by glutamate synthase (NADPH) small chain: gltA.
L-Glutamate => L-Glutamine. ATP + L-Glutamate + Ammonia <=> ADP + Orthophosphate + L-Glutamine (R00253, EC 6.3.1.2). Catalysed by glutamine synthetase: MchiMG62_00220, MchiMG62_04520, MchiMG62_24440.
L-Glutamine => Ammonia + L-Glutamate. L-Glutamine + H2O <=> L-Glutamate + Ammonia (R00256, EC 3.5.1.2, 6.3.5.5). Catalysed by carbamoyl-phosphate synthase large subunit: MchiMG62_11150; carbamoyl-phosphate synthase small subunit: MchiMG62_11140; phosphoribosylformylglycinamidine synthase subunit PurQ / glutaminase: purQ (MchiMG62_17860).
L-Glutamine => Carbamoyl phosphate. 2 ATP + L-Glutamine + HCO3- + H2O <=> 2 ADP + Orthophosphate + L-Glutamate + Carbamoyl phosphate (R00575, EC 6.3.5.5). Catalysed by carbamoyl-phosphate synthase large subunit: MchiMG62_11150; carbamoyl-phosphate synthase small subunit: MchiMG62_11140.
L-Glutamine => D-Glucosamine 6-phosphate. L-Glutamine + D-Fructose 6-phosphate <=> L-Glutamate + D-Glucosamine 6-phosphate (R00768, EC 2.6.1.16). Catalysed by glutamine---fructose-6-phosphate transaminase (isomerizing): glmS (MchiMG62_25480).
L-Glutamine => 5-Phosphoribosylamine. 5-Phosphoribosylamine + Diphosphate + L-Glutamate <=> L-Glutamine + 5-Phospho-alpha-D-ribose 1-diphosphate + H2O (R01072, EC 2.4.2.14). Catalysed by amidophosphoribosyltransferase: purF (MchiMG62_03540).
Pyruvate => L-Alanine. L-Alanine + NAD+ + H2O <=> Pyruvate + Ammonia + NADH + H+ (R00396, EC 1.4.1.1). Catalysed by alanine dehydrogenase: ala (MchiMG62_11280).
L-Aspartate <=> Oxaloacetate. L-Aspartate + 2-Oxoglutarate <=> Oxaloacetate + L-Glutamate (R00355, EC 2.6.1.1). Catalysed by aspartate aminotransferase: MchiMG62_02500, MchiMG62_16730.
L-Aspartate <=> L-Asparagine. ATP + L-Aspartate + L-Glutamine + H2O <=> AMP + Diphosphate + L-Asparagine + L-Glutamate (R00578, EC 6.3.5.4). Catalysed by asparagine synthase (glutamine-hydrolysing): MchiMG62_08990, MchiMG62_23760.
L-Aspartate => N6-(1,2-Dicarboxyethyl)-AMP. GTP + IMP + L-Aspartate <=> GDP + Orthophosphate + N6-(1,2-Dicarboxyethyl)-AMP (R01135, EC 6.3.4.4). Catalysed by adenylosuccinate synthase: MchiMG62_02160.
N6-(1,2-Dicarboxyethyl)-AMP => Fumarate. N6-(1,2-Dicarboxyethyl)-AMP <=> Fumarate + AMP (R01083, EC 4.3.2.2). Catalysed by adenylosuccinate lyase: MchiMG62_09050.
L-Aspartate => N-Carbamoyl-L-aspartate. Carbamoyl phosphate + L-Aspartate <=> Orthophosphate + N-Carbamoyl-L-aspartate (R01397, EC 2.1.3.2). Catalysed by aspartate carbamoyltransferase catalytic subunit: MchiMG62_18560.
L-Aspartate => N-(L-Arginino)succinate. ATP + L-Citrulline + L-Aspartate <=> AMP + Diphosphate + N-(L-Arginino)succinate (R01954, EC 6.3.4.5). Catalysed by argininosuccinate synthase: MchiMG62_11190.
N-(L-Arginino)succinate => Fumarate. N-(L-Arginino)succinate <=> Fumarate + L-Arginine (R01086, EC 4.3.2.1). Catalysed by argininosuccinate lyase: argH (MchiMG62_09860).

This pathway is Alanine, aspartate and glutamate metabolism - Methanoculleus chikugoensis.
KEGG pathway mchk00250
Class: Metabolism > Amino acid metabolism
